Organism: Petunia axillaris
Source: MapMan bin assignment (PLAZA 5.0)

Genes assigned to this bin (2):
- Peaxi162Scf00519g00028
- Peaxi162Scf00120g00721

MapMan bin: Protein translocation > nucleus > nucleocytoplasmic transport > nuclear pore complex (NPC) > nuclear basket > nucleoporin (NUP1/NUP136)
Identifier: 23.5.1.1.5.3
Parent bin: Protein translocation > nucleus > nucleocytoplasmic transport > nuclear pore complex (NPC) > nuclear basket
